EMBL GEMs Mesoplasma syrphidae ATCC 51578: Threonine and Lysine Metabolism
Organism: Mesoplasma syrphidae ATCC 51578
3 reactions and 1 gene.
The model file names no subsystems; reactions are grouped by the subsystem or pathway that their identifiers have in BiGG, VMH, KEGG or MetaCyc, so a group may be only a fragment of its pathway.

1. Succinyl-diaminopimelate desuccinylase (SDPDS), EC 3.5.1.18
   H2O + N-Succinyl-LL-2,6-diaminoheptanedioate => LL-2,6-Diaminoheptanedioate + Succinate  (cytosol)
   Genes: WP_027047962.1

2. Succinyldiaminopimelate transaminase (SDPTA), EC 2.6.1.17
   2-Oxoglutarate + N-Succinyl-LL-2,6-diaminoheptanedioate <=> L-Glutamate + N-Succinyl-2-L-amino-6-oxoheptanedioate  (cytosol)

3. Tetrahydrodipicolinate succinylase (THDPS), EC 2.3.1.117
   H2O + Succinyl-CoA + 2,3,4,5-Tetrahydrodipicolinate => Coenzyme A + N-Succinyl-2-L-amino-6-oxoheptanedioate  (cytosol)